Transport, Inner Membrane in Herbaspirillum hiltneri N3 (part 1 of 2)
Subsystem of EMBL GEMs Herbaspirillum hiltneri N3, a genome-scale metabolic model of Herbaspirillum hiltneri N3. It holds 202 reactions and 146 genes.
The model file names no subsystems; reactions are grouped by the subsystem or pathway that their identifiers have in BiGG, VMH, KEGG or MetaCyc, so a group may be only a fragment of its pathway.

- 2-dodecanoyl-sn-glycerol 3-phosphate [periplasm] → 2-dodecanoyl-sn-glycerol 3-phosphate [cytosol]. 2-Acyl-sn-glycero-3-phosphatidate (n-C12:0) transporter via facilitated diffusion (periplasm), encoded by WP_053197583.1.
- 2-tetradecanoyl-sn-glycerol 3-phosphate [periplasm] → 2-tetradecanoyl-sn-glycerol 3-phosphate [cytosol]. 2-Acyl-sn-glycero-3-phosphatidate (n-C14:0) transporter via facilitated diffusion (periplasm), encoded by WP_053197583.1.
- 2-tetradec-7-enoyl-sn-glycerol 3-phosphate [periplasm] → 2-tetradec-7-enoyl-sn-glycerol 3-phosphate [cytosol]. 2-Acyl-sn-glycero-3-phosphatidate (n-C14:1) transporter via facilitated diffusion (periplasm), encoded by WP_053197583.1.
- 2-hexadecanoyl-sn-glycerol 3-phosphate [periplasm] → 2-hexadecanoyl-sn-glycerol 3-phosphate [cytosol]. 2-Acyl-sn-glycero-3-phosphatidate (n-C16:0) transporter via facilitated diffusion (periplasm), encoded by WP_053197583.1.
- 2-hexadec-9-enoyl-sn-glycerol 3-phosphate [periplasm] → 2-hexadec-9-enoyl-sn-glycerol 3-phosphate [cytosol]. 2-Acyl-sn-glycero-3-phosphatidate (n-C16:1) transporter via facilitated diffusion (periplasm), encoded by WP_053197583.1.
- 2-octadecanoyl-sn-glycerol 3-phosphate [periplasm] → 2-octadecanoyl-sn-glycerol 3-phosphate [cytosol]. 2-Acyl-sn-glycero-3-phosphatidate (n-C18:0) transporter via facilitated diffusion (periplasm), encoded by WP_053197583.1.
- 2-octadec-11-enoyl-sn-glycerol 3-phosphate [periplasm] → 2-octadec-11-enoyl-sn-glycerol 3-phosphate [cytosol]. 2-Acyl-sn-glycero-3-phosphatidate (n-C18:1) transporter via facilitated diffusion (periplasm), encoded by WP_053197583.1.
- 2-Acyl-sn-glycero-3-phosphoethanolamine (n-C12:0) [periplasm] → 2-Acyl-sn-glycero-3-phosphoethanolamine (n-C12:0) [cytosol]. 2-Acyl-sn-glycero-3-phosphoethanolamine (n-C12:0) transporter via facilitated diffusion (periplasm), encoded by WP_053197583.1.
- 2-Acyl-sn-glycero-3-phosphoethanolamine (n-C14:0) [periplasm] → 2-Acyl-sn-glycero-3-phosphoethanolamine (n-C14:0) [cytosol]. 2-Acyl-sn-glycero-3-phosphoethanolamine (n-C14:0) transporter via facilitated diffusion (periplasm), encoded by WP_053197583.1.
- 2-Acyl-sn-glycero-3-phosphoethanolamine (n-C14:1) [periplasm] → 2-Acyl-sn-glycero-3-phosphoethanolamine (n-C14:1) [cytosol]. 2-Acyl-sn-glycero-3-phosphoethanolamine (n-C14:1) transporter via facilitated diffusion (periplasm), encoded by WP_053197583.1.
- 2-Acyl-sn-glycero-3-phosphoethanolamine (n-C16:0) [periplasm] → 2-Acyl-sn-glycero-3-phosphoethanolamine (n-C16:0) [cytosol]. 2-Acyl-sn-glycero-3-phosphoethanolamine (n-C16:0) transporter via facilitated diffusion (periplasm), encoded by WP_053197583.1.
- 2-Acyl-sn-glycero-3-phosphoethanolamine (n-C16:1) [periplasm] → 2-Acyl-sn-glycero-3-phosphoethanolamine (n-C16:1) [cytosol]. 2-Acyl-sn-glycero-3-phosphoethanolamine (n-C16:1) transporter via facilitated diffusion (periplasm), encoded by WP_053197583.1.
- 2-Acyl-sn-glycero-3-phosphoethanolamine (n-C18:0) [periplasm] → 2-Acyl-sn-glycero-3-phosphoethanolamine (n-C18:0) [cytosol]. 2-Acyl-sn-glycero-3-phosphoethanolamine (n-C18:0) transporter via facilitated diffusion (periplasm), encoded by WP_053197583.1.
- 2-Acyl-sn-glycero-3-phosphoethanolamine (n-C18:1) [periplasm] → 2-Acyl-sn-glycero-3-phosphoethanolamine (n-C18:1) [cytosol]. 2-Acyl-sn-glycero-3-phosphoethanolamine (n-C18:1) transporter via facilitated diffusion (periplasm), encoded by WP_053197583.1.
- 2-Acyl-sn-glycero-3-phosphoglycerol (n-C12:0) [periplasm] → 2-Acyl-sn-glycero-3-phosphoglycerol (n-C12:0) [cytosol]. 2-Acyl-sn-glycero-3-phosphoglycerol (n-C12:0) transporter via facilitated diffusion (periplasm), encoded by WP_053197583.1.
- 2-Acyl-sn-glycero-3-phosphoglycerol (n-C14:0) [periplasm] → 2-Acyl-sn-glycero-3-phosphoglycerol (n-C14:0) [cytosol]. 2-Acyl-sn-glycero-3-phosphoglycerol (n-C14:0) transporter via facilitated diffusion (periplasm), encoded by WP_053197583.1.
- 2-Acyl-sn-glycero-3-phosphoglycerol (n-C14:1) [periplasm] → 2-Acyl-sn-glycero-3-phosphoglycerol (n-C14:1) [cytosol]. 2-Acyl-sn-glycero-3-phosphoglycerol (n-C14:1) transporter via facilitated diffusion (periplasm), encoded by WP_053197583.1.
- 2-Acyl-sn-glycero-3-phosphoglycerol (n-C16:0) [periplasm] → 2-Acyl-sn-glycero-3-phosphoglycerol (n-C16:0) [cytosol]. 2-Acyl-sn-glycero-3-phosphoglycerol (n-C16:0) transporter via facilitated diffusion (periplasm), encoded by WP_053197583.1.
- 2-Acyl-sn-glycero-3-phosphoglycerol (n-C16:1) [periplasm] → 2-Acyl-sn-glycero-3-phosphoglycerol (n-C16:1) [cytosol]. 2-Acyl-sn-glycero-3-phosphoglycerol (n-C16:1) transporter via facilitated diffusion (periplasm), encoded by WP_053197583.1.
- 2-Acyl-sn-glycero-3-phosphoglycerol (n-C18:0) [periplasm] → 2-Acyl-sn-glycero-3-phosphoglycerol (n-C18:0) [cytosol]. 2-Acyl-sn-glycero-3-phosphoglycerol (n-C18:0) transporter via facilitated diffusion (periplasm), encoded by WP_053197583.1.
- 2-Acyl-sn-glycero-3-phosphoglycerol (n-C18:1) [periplasm] → 2-Acyl-sn-glycero-3-phosphoglycerol (n-C18:1) [cytosol]. 2-Acyl-sn-glycero-3-phosphoglycerol (n-C18:1) transporter via facilitated diffusion (periplasm), encoded by WP_053197583.1.
- H+ [periplasm] + 2-Dehydro-D-gluconate [periplasm] → H+ [cytosol] + 2-Dehydro-D-gluconate [cytosol]. 2DHGLCNkt tpp, no gene assigned.
- H+ [periplasm] + 3,4-Dihydroxybenzoate [periplasm] ⇌ H+ [cytosol] + 3,4-Dihydroxybenzoate [cytosol]. 3,4DHBZ1t LPAREN pp RPAREN, encoded by WP_053196398.1.
- 3-Hydroxypropanoate [cytosol] + H+ [cytosol] → 3-Hydroxypropanoate [periplasm] + H+ [periplasm]. 3-hydroxypropionate transport via proton symport (periplasm), no gene assigned.
- H+ [periplasm] + 3-Methylbutanoic acid [periplasm] → H+ [cytosol] + 3-Methylbutanoic acid [cytosol]. H+/Isovalerate symport (periplasm), encoded by WP_053195673.1 or WP_053195918.1.
- Sodium [periplasm] + 3-Methylbutanoic acid [periplasm] → Sodium [cytosol] + 3-Methylbutanoic acid [cytosol]. Na+/Isovalerate symport (periplasm), encoded by WP_053195673.1 or WP_053195918.1.
- H+ [periplasm] + 3-Oxoadipate [periplasm] ⇌ H+ [cytosol] + 3-Oxoadipate [cytosol]. 3OXOADPt LPAREN pp RPAREN, encoded by WP_083458012.1.
- H+ [periplasm] + 4-Hydroxyphenylacetate [periplasm] → H+ [cytosol] + 4-Hydroxyphenylacetate [cytosol]. 4 hydroxyphenylacetate transport in via proton symport periplasm, encoded by WP_053195818.1 or WP_053196480.1 or WP_053197358.1 or WP_053197848.1 or WP_053197920.1 or WP_053199093.1 or WP_053200228.1.
- Acetaldehyde [periplasm] ⇌ Acetaldehyde [cytosol]. Acetaldehyde reversible transport (periplasm), spontaneous (no gene).
- N-Acetylneuraminate [periplasm] + H+ [periplasm] → N-Acetylneuraminate [cytosol] + H+ [cytosol]. N-acetylneuraminate proton symport (periplasm), encoded by WP_053196236.1.
- O-Acetyl-L-serine [cytosol] → O-Acetyl-L-serine [periplasm]. O-Acetyl-L-serine export via facilitated transport, encoded by WP_053195527.1 or WP_053196267.1 or WP_053196804.1 or WP_053199603.1 or WP_053200989.1.
- Acetate [periplasm] + H+ [periplasm] ⇌ Acetate [cytosol] + H+ [cytosol]. Acetate reversible transport via proton symport (periplasm), encoded by WP_053195673.1 or WP_053195918.1 or WP_053197733.1.
- Acetate [periplasm] + Sodium [periplasm] ⇌ Acetate [cytosol] + Sodium [cytosol]. Na+/Acetate symport (periplasm), encoded by WP_053195673.1 or WP_053195918.1.
- Adenine [periplasm] + H+ [periplasm] ⇌ Adenine [cytosol] + H+ [cytosol]. Adenine transport via proton symport (reversible) (periplasm), encoded by WP_053196687.1.
- 2-Oxoglutarate [periplasm] + H+ [periplasm] ⇌ 2-Oxoglutarate [cytosol] + H+ [cytosol]. 2-oxoglutarate reversible transport via symport (periplasm), encoded by WP_053198227.1 or WP_083458012.1.
- ATP [cytosol] + H2O [cytosol] + L-Alanine [periplasm] → ADP [cytosol] + L-Alanine [cytosol] + H+ [cytosol] + Phosphate [cytosol]. L-alanine transport via ABC system (periplasm), encoded by (WP_053198451.1 and WP_053198453.1 and WP_053198455.1 and WP_053201628.1 and WP_053201630.1) or (WP_053198451.1 and WP_053198453.1 and WP_053198902.1 and WP_053201628.1 and WP_053201630.1) or (WP_053198451.1 and WP_053198453.1 and WP_053200614.1 and WP_053201628.1 and WP_053201630.1) or (WP_053198451.1 and WP_053198902.1 and WP_053200159.1 and WP_053201628.1 and WP_053201630.1).
- ATP [cytosol] + H2O [cytosol] + D-Alanyl-D-alanine [periplasm] → ADP [cytosol] + D-Alanyl-D-alanine [cytosol] + H+ [cytosol] + Phosphate [cytosol]. D-alanyl-D-alanine (DalaDala) transport via ABC system (periplasm), encoded by (WP_053194698.1 and WP_053194700.1 and WP_053195120.1 and WP_053195557.1 and WP_053201713.1) or (WP_053194698.1 and WP_053194700.1 and WP_053195120.1 and WP_053198427.1 and WP_053201713.1) or (WP_053194698.1 and WP_053195120.1 and WP_053198191.1 and WP_053198427.1 and WP_053201713.1) or (WP_053194698.1 and WP_053195120.1 and WP_053198427.1 and WP_053200119.1 and WP_053201713.1) or (WP_053195120.1 and WP_053198191.1 and WP_053198427.1 and WP_053199844.1 and WP_053201589.1).
- ATP [cytosol] + H2O [cytosol] + L-Arginine [periplasm] → ADP [cytosol] + L-Arginine [cytosol] + H+ [cytosol] + Phosphate [cytosol]. L-arginine transport via ABC system (periplasm) (EC 3.6.3.21), encoded by WP_053198474.1 and WP_053200928.1.
- L-Asparagine [periplasm] + H+ [periplasm] ⇌ L-Asparagine [cytosol] + H+ [cytosol]. L-asparagine reversible transport via proton symport (periplasm), no gene assigned.
- Arsenite [cytosol] + Sodium [periplasm] → Sodium [cytosol] + Arsenite [periplasm]. Arsenite transporter via sodium antiport (periplasm), encoded by WP_053197982.1.
- ATP [cytosol] + H2O [cytosol] + L-Aspartate [periplasm] → ADP [cytosol] + L-Aspartate [cytosol] + H+ [cytosol] + Phosphate [cytosol]. L-aspartate transport via ABC system (periplasm) (EC 3.6.3.21), encoded by (WP_053195134.1 and WP_053195135.1 and WP_053195136.1 and WP_053195137.1) or (WP_053195135.1 and WP_053195136.1 and WP_053195137.1 and WP_053201163.1) or (WP_053195135.1 and WP_053195137.1 and WP_053197528.1 and WP_053201163.1).
- L-Aspartate [periplasm] + 2 H+ [periplasm] → L-Aspartate [cytosol] + 2 H+ [cytosol]. Aspartate transport via proton symport (2 H) (periplasm), encoded by WP_053197733.1.
- H+ [periplasm] + Butanol [periplasm] ⇌ H+ [cytosol] + Butanol [cytosol]. Butanol transport via proton symport (periplasm), no gene assigned.
- ATP [cytosol] + H2O [cytosol] + Butanesulfonate [periplasm] → ADP [cytosol] + Butanesulfonate [cytosol] + H+ [cytosol] + Phosphate [cytosol]. Butanesulfonate transport via ABC system (periplasm), encoded by (WP_053194836.1 and WP_053201644.1 and WP_083457899.1) or (WP_053194841.1 and WP_053195451.1 and WP_053196550.1) or (WP_053199912.1 and WP_053201644.1 and WP_083457899.1).
- Butyrate (n-C4:0) [periplasm] + H+ [periplasm] ⇌ Butyrate (n-C4:0) [cytosol] + H+ [cytosol]. Butyrate transport via proton symport, reversible (periplasm), encoded by WP_053195673.1 or WP_053195918.1.
- Butyrate (n-C4:0) [periplasm] + Sodium [periplasm] → Butyrate (n-C4:0) [cytosol] + Sodium [cytosol]. Butyrate transport via sodium symport (periplasm), encoded by WP_053195673.1 or WP_053195918.1.
- H+ [periplasm] + Benzoate [periplasm] → H+ [cytosol] + Benzoate [cytosol]. Benzoate transport in via proton symport (periplasm), encoded by WP_053197733.1 or WP_083457772.1.
- ATP [cytosol] + H2O [cytosol] + Cys-Gly [periplasm] → ADP [cytosol] + Cys-Gly [cytosol] + H+ [cytosol] + Phosphate [cytosol]. L-Cysteinylglycine (Cys-Gly) transport via ABC system (periplasm), encoded by (WP_053194698.1 and WP_053194700.1 and WP_053195120.1 and WP_053195557.1 and WP_053201713.1) or (WP_053194698.1 and WP_053194700.1 and WP_053195120.1 and WP_053198427.1 and WP_053201713.1) or (WP_053194698.1 and WP_053195120.1 and WP_053198191.1 and WP_053198427.1 and WP_053201713.1) or (WP_053194698.1 and WP_053195120.1 and WP_053198427.1 and WP_053200119.1 and WP_053201713.1) or (WP_053195120.1 and WP_053198191.1 and WP_053198427.1 and WP_053199844.1 and WP_053201589.1).
- ATP [cytosol] + H2O [cytosol] + Choline [periplasm] → ADP [cytosol] + Choline [cytosol] + H+ [cytosol] + Phosphate [cytosol]. Choline transport via ABC system (periplasm), encoded by (WP_053198394.1 and WP_053198396.1 and WP_053198398.1) or (WP_053198394.1 and WP_053198398.1 and WP_053198399.1).
- Phosphoenolpyruvate [cytosol] + N,N'-diacetylchitobiose [periplasm] → Diacetylchitobiose-6-phosphate [cytosol] + Pyruvate [cytosol]. Chitobiose transport via PEP:Pyr PTS (periplasm), encoded by WP_053200858.1.
- H+ [periplasm] + Pyruvate [periplasm] ⇌ H+ [cytosol] + Pyruvate [cytosol]. Pyruvate reversible transport via proton symport (periplasm), encoded by WP_053195673.1 or WP_053195918.1.
- Citrate [periplasm] + H+ [periplasm] → Citrate [cytosol] + H+ [cytosol]. CITt kt, encoded by WP_053197721.1 or WP_053200551.1.
- CO2 [periplasm] ⇌ CO2 [cytosol]. CO2 transporter via diffusion (periplasm), spontaneous (no gene).
- ATP [cytosol] + H2O [cytosol] + L-Carnitine [periplasm] → ADP [cytosol] + L-Carnitine [cytosol] + H+ [cytosol] + Phosphate [cytosol]. L-carnitine transport via ABC system (periplasm), encoded by (WP_053198394.1 and WP_053198396.1 and WP_053198398.1) or (WP_053198394.1 and WP_053198398.1 and WP_053198399.1).
- L-Carnitine [periplasm] + H+ [periplasm] ⇌ L-Carnitine [cytosol] + H+ [cytosol]. L-carnitine outward transport (H+ antiport), encoded by WP_053197725.1.
- D-Carnitine [periplasm] + H+ [periplasm] ⇌ D-Carnitine [cytosol] + H+ [cytosol]. D-carnitine outward transport (H+ antiport), encoded by WP_053197725.1.
- ATP [cytosol] + H2O [cytosol] + Chromate [periplasm] → ADP [cytosol] + H+ [cytosol] + Phosphate [cytosol] + Chromate [cytosol]. Chromate transport via ABC system (periplasm), encoded by WP_053198493.1 and WP_053198495.1 and WP_053198498.1 and WP_053201648.1.
- Cyanate [periplasm] + H+ [periplasm] → Cyanate [cytosol] + H+ [cytosol]. Cyanate transport via proton symport (periplasm), no gene assigned.
- ATP [cytosol] + H2O [cytosol] + D-Cysteine [periplasm] → ADP [cytosol] + D-Cysteine [cytosol] + H+ [cytosol] + Phosphate [cytosol]. D-cysteine uptake via ABC system (periplasm), no gene assigned.
- ATP [cytosol] + H2O [cytosol] + Meso-2,6-Diaminoheptanedioate [periplasm] → Meso-2,6-Diaminoheptanedioate [cytosol] + ADP [cytosol] + H+ [cytosol] + Phosphate [cytosol]. M-diaminopimelic acid ABC transport (periplasm), no gene assigned.
- H+ [periplasm] + D Arabinose [cytosol] → H+ [cytosol] + D Arabinose [periplasm]. D-arabinose transport via proton antiport (periplasm), encoded by WP_053197112.1 or WP_053199822.1.
- Dihydroxyacetone [periplasm] ⇌ Dihydroxyacetone [cytosol]. Dihydroxyacetone transport via facilitated diffusion (periplasm), no gene assigned.
- H+ [periplasm] + D-Lactate [periplasm] ⇌ H+ [cytosol] + D-Lactate [cytosol]. D-lactate transport via proton symport (periplasm), encoded by WP_053200502.1.
- ATP [cytosol] + H2O [cytosol] + Ethanesulfonate [periplasm] → ADP [cytosol] + Ethanesulfonate [cytosol] + H+ [cytosol] + Phosphate [cytosol]. Ethanesulfonate transport via ABC system (periplasm), encoded by (WP_053194683.1 and WP_053195287.1 and WP_053195451.1) or (WP_053194836.1 and WP_053201644.1 and WP_083457899.1) or (WP_053194841.1 and WP_053195451.1 and WP_053196550.1) or (WP_053198519.1 and WP_053201644.1 and WP_083457899.1) or (WP_053199912.1 and WP_053201644.1 and WP_083457899.1).
- Ethanol [periplasm] ⇌ Ethanol [cytosol]. Ethanol reversible transport via diffusion (periplasm), spontaneous (no gene).
- Formaldehyde [periplasm] ⇌ Formaldehyde [cytosol]. Formaldehyde transport via diffusion (periplasm), spontaneous (no gene).
- GTP [cytosol] + H2O [cytosol] + Fe3+ [periplasm] → Fe3+ [cytosol] + GDP [cytosol] + H+ [cytosol] + Phosphate [cytosol]. Iron (III) transport via ABC system (GTP) (periplasm), encoded by WP_053196884.1.
- Enterochelin [cytosol] + H+ [periplasm] → H+ [cytosol] + Enterochelin [periplasm]. Enterochelin transport (secretion), no gene assigned.
- Fumarate [periplasm] + 2 H+ [periplasm] → Fumarate [cytosol] + 2 H+ [cytosol]. Fumarate transport via proton symport (2 H) (periplasm), encoded by WP_053197733.1.
- ATP [cytosol] + H2O [cytosol] + Sn-Glycero-3-phosphocholine [periplasm] → ADP [cytosol] + Sn-Glycero-3-phosphocholine [cytosol] + H+ [cytosol] + Phosphate [cytosol]. Sn-glycerol-3-phosphocholine transport via ABC system (periplasm), encoded by (WP_053195766.1 and WP_053195767.1 and WP_053195768.1 and WP_053195769.1) or (WP_053195766.1 and WP_053195767.1 and WP_053195768.1 and WP_053198506.1).
- ATP [cytosol] + H2O [cytosol] + Sn-Glycero-3-phosphoethanolamine [periplasm] → ADP [cytosol] + Sn-Glycero-3-phosphoethanolamine [cytosol] + H+ [cytosol] + Phosphate [cytosol]. Sn-glycerol-3-phosphoethanolamine transport via ABC system (periplasm), encoded by (WP_053195766.1 and WP_053195767.1 and WP_053195768.1 and WP_053195769.1) or (WP_053195766.1 and WP_053195767.1 and WP_053195768.1 and WP_053198506.1).
- ATP [cytosol] + H2O [cytosol] + Glycerophosphoglycerol [periplasm] → ADP [cytosol] + Glycerophosphoglycerol [cytosol] + H+ [cytosol] + Phosphate [cytosol]. Sn-glycerol-3-phosphoglycerol transport via ABC system (periplasm), encoded by (WP_053195766.1 and WP_053195767.1 and WP_053195768.1 and WP_053195769.1) or (WP_053195766.1 and WP_053195767.1 and WP_053195768.1 and WP_053198506.1).
- ATP [cytosol] + H2O [cytosol] + Sn-Glycero-3-phospho-1-inositol [periplasm] → ADP [cytosol] + Sn-Glycero-3-phospho-1-inositol [cytosol] + H+ [cytosol] + Phosphate [cytosol]. Sn-glycerol-3-phosphoethanolamine transport via ABC system (periplasm), encoded by (WP_053195766.1 and WP_053195767.1 and WP_053195768.1 and WP_053195769.1) or (WP_053195766.1 and WP_053195767.1 and WP_053195768.1 and WP_053198506.1).
- ATP [cytosol] + H2O [cytosol] + Glycerophosphoserine [periplasm] → ADP [cytosol] + Glycerophosphoserine [cytosol] + H+ [cytosol] + Phosphate [cytosol]. Sn-glycerol-3-phosphoserine transport via ABC system (periplasm), encoded by (WP_053195766.1 and WP_053195767.1 and WP_053195768.1 and WP_053195769.1) or (WP_053195766.1 and WP_053195767.1 and WP_053195768.1 and WP_053198506.1).
- ATP [cytosol] + H2O [cytosol] + D-Galactose [periplasm] → ADP [cytosol] + D-Galactose [cytosol] + H+ [cytosol] + Phosphate [cytosol]. D-galactose transport via ABC system (periplasm) (EC 3.6.3.17), encoded by WP_053196172.1 and WP_053196173.1 and WP_053196175.1 and WP_053201351.1.
- L-Galactonate [periplasm] + H+ [periplasm] → L-Galactonate [cytosol] + H+ [cytosol]. L-galactonate transport via proton symport (periplasm), encoded by WP_053195818.1.
- D-Galactarate [periplasm] + H+ [periplasm] ⇌ D-Galactarate [cytosol] + H+ [cytosol]. D-galactarte transport via proton symport, reversible (periplasm), encoded by WP_053201449.1.
- D-Galacturonate [periplasm] + H+ [periplasm] ⇌ D-Galacturonate [cytosol] + H+ [cytosol]. D-galacturonate transport via proton symport, reversible (periplasm), encoded by WP_053199213.1.
- ATP [cytosol] + H2O [cytosol] + D-Glucose [periplasm] → ADP [cytosol] + D-Glucose [cytosol] + H+ [cytosol] + Phosphate [cytosol]. D-glucose transport via ABC system (periplasm) (EC 3.6.3.17), encoded by WP_053196144.1 and WP_053196146.1 and WP_053196148.1 and WP_053196150.1.
- D-Gluconate [periplasm] + H+ [periplasm] ⇌ D-Gluconate [cytosol] + H+ [cytosol]. D-gluconate transport via proton symport, reversible (periplasm), encoded by WP_053195668.1.
- D-Glucarate [periplasm] + H+ [periplasm] ⇌ D-Glucarate [cytosol] + H+ [cytosol]. D-glucarate transport via proton symport, reversible (periplasm), encoded by WP_053201449.1.
- D-Glucuronate [periplasm] + H+ [periplasm] ⇌ D-Glucuronate [cytosol] + H+ [cytosol]. D-glucuronate transport via proton symport, reversible (periplasm), encoded by WP_053199213.1.
- ATP [cytosol] + H2O [cytosol] + L-Glutamine [periplasm] → ADP [cytosol] + L-Glutamine [cytosol] + H+ [cytosol] + Phosphate [cytosol]. L-glutamine transport via ABC system (periplasm) (EC 3.6.3.21), encoded by (WP_053198474.1 and WP_053200928.1) or (WP_053197528.1 and WP_053198474.1 and WP_053200926.1).
- ATP [cytosol] + H2O [cytosol] + L-Glutamate [periplasm] → ADP [cytosol] + L-Glutamate [cytosol] + H+ [cytosol] + Phosphate [cytosol]. L-glutamate transport via ABC system (periplasm) (EC 3.6.3.21), encoded by (WP_053195134.1 and WP_053195135.1 and WP_053195136.1 and WP_053195137.1) or (WP_053195135.1 and WP_053195136.1 and WP_053195137.1 and WP_053201163.1) or (WP_053195135.1 and WP_053195137.1 and WP_053197528.1 and WP_053201163.1).
- 4-Aminobutanoate [cytosol] + L-Glutamate [periplasm] ⇌ L-Glutamate [cytosol] + 4-Aminobutanoate [periplasm]. 4-aminobutyrate/glutamate antiport (periplasm), no gene assigned.
- ATP [cytosol] + H2O [cytosol] + Glycine betaine [periplasm] → ADP [cytosol] + Glycine betaine [cytosol] + H+ [cytosol] + Phosphate [cytosol]. Glycine betaine transport via ABC system (periplasm), encoded by (WP_053198394.1 and WP_053198396.1 and WP_053198398.1) or (WP_053198394.1 and WP_053198398.1 and WP_053198399.1).
- Glycine betaine [periplasm] + H+ [periplasm] → Glycine betaine [cytosol] + H+ [cytosol]. Glycine betaine transport via proton symport (periplasm), encoded by WP_053197725.1.
- ATP [cytosol] + H2O [cytosol] + Glycerol 2-phosphate [periplasm] → ADP [cytosol] + Glycerol 2-phosphate [cytosol] + H+ [cytosol] + Phosphate [cytosol]. Sn-Glycerol 2-phosphate transport via ABC system (periplasm), encoded by (WP_053195766.1 and WP_053195767.1 and WP_053195768.1 and WP_053195769.1) or (WP_053195766.1 and WP_053195767.1 and WP_053195768.1 and WP_053198506.1).
- ATP [cytosol] + H2O [cytosol] + Glycerol 3-phosphate [periplasm] → ADP [cytosol] + Glycerol 3-phosphate [cytosol] + H+ [cytosol] + Phosphate [cytosol]. Sn-Glycerol 3-phosphate transport via ABC system (periplasm) (EC 3.6.3.20), encoded by (WP_053195766.1 and WP_053195767.1 and WP_053195768.1 and WP_053195769.1) or (WP_053195766.1 and WP_053195767.1 and WP_053195768.1 and WP_053198506.1).
- (R)-Glycerate [periplasm] + H+ [periplasm] ⇌ (R)-Glycerate [cytosol] + H+ [cytosol]. D-glycerate transport via proton symport, reversible (periplasm), encoded by WP_053201449.1.
- Glycolate [periplasm] + H+ [periplasm] ⇌ Glycolate [cytosol] + H+ [cytosol]. Glycolate transport via proton symport, reversible (periplasm), encoded by WP_053200502.1.
- Glycerol [cytosol] ⇌ Glycerol [periplasm]. Glycerol transport via channel (periplasm), spontaneous (no gene).
- Glycine [periplasm] + H+ [periplasm] → Glycine [cytosol] + H+ [cytosol]. Glycine transport in via proton symport (periplasm), no gene assigned.
- ATP [cytosol] + H2O [cytosol] + Reduced glutathione [periplasm] → ADP [cytosol] + Reduced glutathione [cytosol] + H+ [cytosol] + Phosphate [cytosol]. Reduced glutathione via ABC system (periplasm), encoded by WP_053199527.1 and WP_053199529.1 and WP_053201747.1 and WP_083457985.1.
- H2O [periplasm] ⇌ H2O [cytosol]. H2O transport via diffusion (periplasm), spontaneous (no gene).
- Hydrogen sulfide [cytosol] → Hydrogen sulfide [periplasm]. H2s transport (periplasm), spontaneous (no gene).
- 3-hydroxycinnamic acid [periplasm] + H+ [periplasm] ⇌ 3-hydroxycinnamic acid [cytosol] + H+ [cytosol]. 3-hydroxycinnamic acid transport via proton symport, reversible (periplasm), no gene assigned.
- H+ [periplasm] + Hexanoate (n-C6:0) [periplasm] ⇌ H+ [cytosol] + Hexanoate (n-C6:0) [cytosol]. Hexanoate transport via proton symport, reversible (periplasm), no gene assigned.
- ATP [cytosol] + H2O [cytosol] + L-Histidine [periplasm] → ADP [cytosol] + H+ [cytosol] + L-Histidine [cytosol] + Phosphate [cytosol]. L-histidine transport via ABC system (periplasm) (EC 3.6.3.21), encoded by WP_053198474.1 and WP_053200928.1.
- L-Homoserine [cytosol] + H+ [periplasm] → H+ [cytosol] + L-Homoserine [periplasm]. L-homoserineserine efflux via proton symport, encoded by WP_053197455.1.
- H+ [periplasm] + Isocitrate [periplasm] ⇌ H+ [cytosol] + Isocitrate [cytosol]. ICITt kt, encoded by WP_053197721.1 or WP_053200551.1.
- ATP [cytosol] + H2O [cytosol] + L-Isoleucine [periplasm] → ADP [cytosol] + H+ [cytosol] + L-Isoleucine [cytosol] + Phosphate [cytosol]. L-isoleucine transport via ABC system (periplasm), encoded by (WP_053196739.1 and WP_053198451.1 and WP_053198453.1 and WP_053198455.1 and WP_053201630.1) or (WP_053196792.1 and WP_053197025.1 and WP_053199236.1 and WP_053199237.1 and WP_053201438.1) or (WP_053198451.1 and WP_053198453.1 and WP_053198455.1 and WP_053201628.1 and WP_053201630.1) or (WP_053198451.1 and WP_053198453.1 and WP_053198902.1 and WP_053201628.1 and WP_053201630.1) or (WP_053198451.1 and WP_053198453.1 and WP_053200614.1 and WP_053201628.1 and WP_053201630.1) or (WP_053198451.1 and WP_053198902.1 and WP_053200159.1 and WP_053201628.1 and WP_053201630.1).
- H+ [cytosol] + Indole [cytosol] → H+ [periplasm] + Indole [periplasm]. Indole transport via proton symport, irreversible (periplasm), encoded by WP_053194999.1 or (WP_053194998.1 and WP_053194999.1) or (WP_053194998.1 and WP_053194999.1 and WP_053195002.1).
- ATP [cytosol] + H2O [cytosol] + Isethionic acid [periplasm] → ADP [cytosol] + H+ [cytosol] + Isethionic acid [cytosol] + Phosphate [cytosol]. Isethionate transport via ABC system (periplasm), encoded by (WP_053194683.1 and WP_053195287.1 and WP_053195451.1) or (WP_053194836.1 and WP_053201644.1 and WP_083457899.1) or (WP_053194841.1 and WP_053195451.1 and WP_053196550.1) or (WP_053198519.1 and WP_053201644.1 and WP_083457899.1) or (WP_053199912.1 and WP_053201644.1 and WP_083457899.1).